Tyrosine metabolism in Cruoricaptor ignavus DSM 25479
Subsystem of EMBL GEMs Cruoricaptor ignavus DSM 25479, a genome-scale metabolic model of Cruoricaptor ignavus DSM 25479. It holds 3 reactions and 1 gene.
The model file names no subsystems; reactions are grouped by the subsystem or pathway that their identifiers have in BiGG, VMH, KEGG or MetaCyc, so a group may be only a fragment of its pathway.

1. 4 carboxy 2 hydroxymuconate 6 semialdehyde dehydrogenase, EC 1.2.1.60
   H2O + NAD+ + 2-Hydroxy-5-carboxymethylmuconate-Semialdehyde -> 2 H+ + NADH + 5-Carboxymethyl-2-hydroxymuconate  (cytosol)

2. 2-hydroxyhepta-2,4-diene-1,7-dioate isomerase
   2-Hydroxyhepta-2-4-dienedioate <-> 2-Oxohept-3-ene-1,7-dioate  (cytosol)
   Genes: WP_073179820.1

3. 2-oxo-hept-3-ene-1,7-dioate hydratase, EC 4.2.1.-
   H2O + 2-Oxohept-3-ene-1,7-dioate -> 2,4-Dihydroxyhept-2-enedioate  (cytosol)